Pathway: One carbon pool by folate - Methanolobus mangrovi
KEGG pathway mmav00670
Organism: Methanolobus mangrovi (Prokaryotes > Archaea > Methanobacteriota > Methanolobus)
The steps and any description are KEGG's general ones. This genome's genes are matched to them by orthology.
Class: Metabolism > Metabolism of cofactors and vitamins

## C1-unit interconversion, prokaryotes (module M00140, partly present)
Step 1: Tetrahydrofolate <=> 5,10-Methylenetetrahydrofolate. 5,10-Methylenetetrahydrofolate + Glycine + H2O <=> Tetrahydrofolate + L-Serine (R00945, EC 2.1.2.1). Catalysed by glycine hydroxymethyltransferase: glyA (RE476_10555).
Step 2: 5,10-Methylenetetrahydrofolate <=> 5,10-Methenyltetrahydrofolate. 5,10-Methylenetetrahydrofolate + NADP+ <=> 5,10-Methenyltetrahydrofolate + NADPH (R01220, EC 1.5.1.5). Catalysed by methylenetetrahydrofolate dehydrogenase (NADP+) / methenyltetrahydrofolate cyclohydrolase: RE476_10550.
Step 3: 5,10-Methenyltetrahydrofolate <=> 10-Formyltetrahydrofolate. 5,10-Methenyltetrahydrofolate + H2O <=> 10-Formyltetrahydrofolate + H+ (R01655, EC 3.5.4.9). Catalysed by methylenetetrahydrofolate dehydrogenase (NADP+) / methenyltetrahydrofolate cyclohydrolase: RE476_10550.
Step 4: 10-Formyltetrahydrofolate <=> Tetrahydrofolate. Reaction R00943. No gene is listed for this step.

## Further reactions
5,10-Methylenetetrahydrofolate <=> Dihydrofolate. dUMP + 5,10-Methylenetetrahydrofolate <=> Dihydrofolate + dTMP (R02101, EC 2.1.1.45). Catalysed by thymidylate synthase: RE476_01660.
5,10-Methylenetetrahydrofolate => 5-Methyltetrahydrofolate. 5-Methyltetrahydrofolate + NAD+ <=> 5,10-Methylenetetrahydrofolate + NADH + H+ (R07168, EC 1.5.1.54). Catalysed by methylenetetrahydrofolate reductase (NADH): RE476_10535.
5,10-Methenyltetrahydrofolate => Tetrahydrofolate. 5'-Phosphoribosylglycinamide + 5,10-Methenyltetrahydrofolate + H2O <=> 5'-Phosphoribosyl-N-formylglycinamide + Tetrahydrofolate (R04326, EC 2.1.2.2). Catalysed by phosphoribosylglycinamide formyltransferase 1: purN (RE476_10560).
10-Formyltetrahydrofolate <=> Tetrahydrofolate. 10-Formyltetrahydrofolate + 5'-Phosphoribosylglycinamide <=> Tetrahydrofolate + 5'-Phosphoribosyl-N-formylglycinamide (R04325, EC 2.1.2.2). Catalysed by phosphoribosylglycinamide formyltransferase 1: purN.
10-Formyltetrahydrofolate <=> Tetrahydrofolate. 10-Formyltetrahydrofolate + 1-(5'-Phosphoribosyl)-5-amino-4-imidazolecarboxamide <=> Tetrahydrofolate + 1-(5'-Phosphoribosyl)-5-formamido-4-imidazolecarboxamide (R04560, EC 2.1.2.3). Catalysed by phosphoribosylaminoimidazolecarboxamide formyltransferase / IMP cyclohydrolase: purH (RE476_09690).
